glutathione biosynthesis

Organism: Catharanthus roseus
Source: CroseusCyc enzyme list, placed on PMN pathways by enzyme name (computationally predicted pathway/genome database)

Steps:
1. L-glutamate + L-cysteine + ATP => γ-L-glutamyl-L-cysteine + ADP + phosphate + H+ (EC 6.3.2.2; GLUTCYSLIG-RXN)
   no enzyme is linked to this step in the database
2. glycine + γ-L-glutamyl-L-cysteine + ATP => glutathione + ADP + phosphate + H+ (EC 6.3.2.3; GLUTATHIONE-SYN-RXN)
   enzyme: glutathione synthetase, encoded by CRO_105768

Genes (1): CRO_105768

Identifier: GLUTATHIONESYN-PWY
Pathway class: Reductant Biosynthesis
Part of: γ-glutamyl cycle
Evidence in the reference record: experimental

Summary (from the reference record of this pathway):
General background: The tripeptide thiol glutathione (GSH; L-γ-glutamyl-L-cysteinylglycine) is ubiquitous in the vast majority of organisms. It is considered the most abundant low-molecular weight plant thiol reaching concentrations up to 2-3 mM in the cytoplasm [PMID 11489184]. In plants glutathione is linked to many processes, particularly to such involved in protection against a variety of environmental stresses [PMID 1530873]. Glutathione is an antioxidant that counteracts reactive oxygen species thus reducing oxidative stress. It is recognized as a major player in detoxifying xenobiotics [PMID 16665956] by forming less reactive or storage conjugates catalyzed by GHS S-transferases [PMID 15012285]. Glutathione has also been reported to detoxify air pollutants such as ozone and sulfur dioxide [PMID 16668420]. GHS is discussed as important storage form of reduced sulfur regulating inter-organ sulfur allocation and its biosynthesis seems to be coupled with the sulfate assimilation pathway (see sulfate reduction II (assimilatory)) [PMID 12481075]. Moreover, glutathione appears to act as signaling compound and its homeostasis is crucial for various pathways involved in cellular defense and sulfur metabolism [PMID 11997376]. Another main function of glutathione is to dispose supra-optimal concentrations of heavy metals such as cadmium that might affect enzyme functions and metabolic networks in plants. As a precursor for phytochelatin, the principal metal-binding agent in plants, glutathione is considered a vital component for the detoxification of heavy metals [PMID 16594069] [PMID 11402187]. About the pathway: The biosynthesis of glutathione is universally catalyzed in all organisms by two enzymes, glutamate-cysteine ligase [PMID 7937837] [PMID 15180996] regarded as the rate-limiting step of the pathway [PMID 1112810] and glutathione synthetase [PMID 8612643] [PMID 8914526] [PMID 15302873]. Those two steps comprise the conversion of L- glutamate, L-cysteine, glycine and 2 ATP to glutathione. The regulation of the plant enzymes is unlike those reported from other eucaryotes. For the glutamate-cysteine ligase a conformational change has been observed as means to modify enzyme activities in response to redox conditions. That differs from mammalian enzymes that regulate activity through a regulatory subunit of the enzyme [PMID 15180996].
